MapMan bin: Multi-process regulation > UPR (Unfolded Protein Response) signalling > S1P/S2P-bZIP17/28 pathway > transcription factor protease (S2P)
Species: Carica papaya
Database: MapMan bin assignment (PLAZA 5.0)
Identifier: 27.11.2.2
Parent bin: Multi-process regulation > UPR (Unfolded Protein Response) signalling > S1P/S2P-bZIP17/28 pathway

Genes assigned to this bin (1):
- Cpa.g.sc30.57
